Photosynthesis > carbon dioxide-bicarbonate interconversion > beta-type carbonic anhydrase
Spirodela polyrhiza, MapMan bin assignment (PLAZA 5.0)

Identifier: 1.5.2
Parent bin: Photosynthesis > carbon dioxide-bicarbonate interconversion

Genes assigned to this bin (1):
- Spipo4G0017000
